L-cysteine biosynthesis in Streptomyces alboniger

Class: Amino-acid biosynthesis. Proteins placed by automatic annotation (unreviewed entries).

Sub-pathway: L-cysteine from L-homocysteine and L-serine
Step 1 of 2: cystathionine beta-synthase (EC 4.2.1.22). Genes: CP975_14145 (A0A5J6HE24)
  L-homocysteine + L-serine = L,L-cystathionine + H2O [RHEA:10112]

Sub-pathway: L-cysteine from L-serine
Step 1 of 2. Genes: CP975_27455 (A0A5J6HVS0)
  succinyl-CoA + L-serine = O-succinyl-L-serine + CoA [RHEA:52820]
